# Nucleotide excision repair - Thalassovivens spotae
KEGG pathway tspo03420
Organism: Thalassovivens spotae (Prokaryotes > Bacteria > Alphaproteobacteria > Thalassovivens)
Projected from a reference pathway through KEGG orthologs, so not all of it need apply to this organism.
Only part of this genome's gene assignments is listed here.
Class: Genetic Information Processing > Replication and repair

## Genes
  uvrB (UM181_03705): excinuclease ABC subunit B [K03702]
